Protein biosynthesis > ribosome biogenesis > large ribosomal subunit (LSU) > LSU proteome > component RPL18
Musa acuminata, MapMan bin assignment (PLAZA 5.0)

Identifier: 17.1.2.1.18
Parent bin: Protein biosynthesis > ribosome biogenesis > large ribosomal subunit (LSU) > LSU proteome

Genes assigned to this bin (6):
Ma05_g29450, Ma11_g18950, Ma11_g05240, Ma09_g15680, Ma08_g10080, Ma02_g03670
